Organism: Phyllobacterium zundukense. Proteins placed by automatic annotation (unreviewed entries).

Sub-pathway: GMP from XMP (L-Gln route)
Step 1 of 1: GMP synthase (glutamine-hydrolyzing) (EC 6.3.5.2). Genes: guaA (B5P45_24035, A0A2N9VRJ5)
  XMP + L-glutamine + ATP + H2O = GMP + L-glutamate + AMP + diphosphate + 2 H(+) [RHEA:11680]

Pathway: GMP biosynthesis (purine metabolism) in Phyllobacterium zundukense.
